L-homocysteine biosynthesis in Candidatus Syntrophocurvum alkaliphilum

Class: Amino-acid biosynthesis. Proteins placed by automatic annotation (unreviewed entries).

Sub-pathway: L-homocysteine from S-adenosyl-L-homocysteine
Step 1 of 1: adenosylhomocysteinase (EC 3.13.2.1). Genes: ahcY (SYNTR_0651, A0A6I6DD28)
  S-adenosyl-L-homocysteine + H2O = L-homocysteine + adenosine [RHEA:21708]
